# Amino acid metabolism > biosynthesis > pyruvate family > pyruvate-derived amino acids > ketol-acid reductoisomerase

Organism: Chenopodium quinoa
Source: MapMan bin assignment (PLAZA 5.0)

Genes assigned to this bin (2):
- AUR62038932
- LOC110686046 (ketol-acid reductoisomerase, chloroplastic-like)

Identifier: 4.1.3.2.2
Parent bin: Amino acid metabolism > biosynthesis > pyruvate family > pyruvate-derived amino acids
